Gluconeogenesis in Parasedimentitalea marina W43

Genome GCF_004006175.1 (Alphaproteobacteria); 3 of 6 orthologous groups present.

- PpsA, Phosphoenolpyruvate synthase/pyruvate phosphate dikinase (COG0574; EC 2.7.9.1;EC 2.7.9.2): EBB79_RS04515 (WP_127747789.1, 871 aa), EBB79_RS24205 (WP_238705181.1, 1315 aa)
  pyruvate + phosphate + ATP = phosphoenolpyruvate + AMP + diphosphate + H(+); pyruvate + ATP + H2O = phosphoenolpyruvate + AMP + phosphate + 2 H(+)
- PckA, Phosphoenolpyruvate carboxykinase, ATP-dependent (COG1866; EC 4.1.1.49): EBB79_RS01125 (WP_127747075.1, 532 aa)
  oxaloacetate + ATP = phosphoenolpyruvate + ADP + CO2
- SuhB, Archaeal fructose-1,6-bisphosphatase (COG0483; EC 3.1.3.11): EBB79_RS05245 (WP_127747919.1, 267 aa), EBB79_RS13255 (WP_127749329.1, 261 aa), EBB79_RS13795 (WP_127751006.1, 263 aa), EBB79_RS14645 (WP_127749576.1, 260 aa), EBB79_RS19360 (WP_127750459.1, 262 aa), EBB79_RS23435 (WP_274594872.1, 251 aa)
  beta-D-fructose 1,6-bisphosphate + H2O = beta-D-fructose 6-phosphate + phosphate
Not found in this genome: PckG (COG1274), Fbp (COG0158), FbpC (COG3855)
